Organism: Providencia heimbachae ATCC 35613. Proteins placed by automatic annotation (unreviewed entries).

Sub-pathway: GMP from XMP (L-Gln route)
Step 1 of 1: GMP synthase (glutamine-hydrolyzing) (EC 6.3.5.2). Genes: guaA (M998_0080, A0A1B7K447)
  XMP + L-glutamine + ATP + H2O = GMP + L-glutamate + AMP + diphosphate + 2 H(+) [RHEA:11680]

Pathway: GMP biosynthesis (purine metabolism) in Providencia heimbachae ATCC 35613.
